Organism: Triticum aestivum
Source: MapMan bin assignment (PLAZA 5.0)

Genes assigned to this bin (32):
- LOC100037531 (probable aquaporin TIP2-2)
- LOC100037645 (probable aquaporin TIP2-2)
- LOC100127065 (probable aquaporin TIP2-1)
- LOC100127066 (probable aquaporin TIP1-2)
- LOC100859959 (probable aquaporin TIP3-1)
- LOC123041656 (probable aquaporin TIP3-2)
- LOC123041819 (aquaporin TIP2-3)
- LOC123049623 (probable aquaporin TIP3-2)
- LOC123049783 (probable aquaporin TIP5-1)
- LOC123049784 (aquaporin TIP2-3)
- LOC123058173 (probable aquaporin TIP4-2)
- LOC123065225 (aquaporin TIP4-4)
- LOC123065226 (probable aquaporin TIP4-2)
- LOC123072891 (probable aquaporin TIP1-2)
- LOC123074359 (aquaporin TIP4-4)
- LOC123081046 (probable aquaporin TIP1-2)
- LOC123093495 (aquaporin TIP1-1)
- LOC123093790 (probable aquaporin TIP4-1)
- LOC123099023 (probable aquaporin TIP4-1)
- LOC123105964 (probable aquaporin TIP4-1)
- LOC123120564 (aquaporin TIP3-1)
- LOC123130765 (probable aquaporin TIP2-1)
- LOC123145042 (probable aquaporin TIP2-1)
- LOC123168070 (probable aquaporin TIP3-1)
- LOC123185875 (aquaporin TIP2-3)
- LOC123185876 (probable aquaporin TIP5-1)
- LOC123189827 (probable aquaporin TIP3-2)
- LOC543267 (aquaporin TIP1-1)
- LOC543268 (probable aquaporin TIP2-2)
- TraesCS2B03G1102300
- TraesCS3A03G1009600
- TraesCS4D03G0725100

MapMan bin: Solute transport > channels > MIP family > tonoplast intrinsic protein (TIP)
Identifier: 24.3.1.3
Parent bin: Solute transport > channels > MIP family
